Organism: Amborella trichopoda

Inferred computationally, by protein orthology, from the curated rice pathway; names of forms and residue numbers follow that pathway's proteins.

Steps (the source gives no order; links and order are inferred where one step's product is used by another):

(1) aspartate kinase plastidic
Reaction: L-Asp + ATP → 4-Phospho-L-aspartate + ADP
Takes place in: plastid stroma
Catalysed by: aspartate kinase, aspartate kinase activity (EC 2.7.2.4)
Where:
  L-Asp = L-aspartate(1-)
  4-Phospho-L-aspartate = 4-phospho-L-aspartic acid
  aspartate kinase = any of LOC18434408, LOC18429456
Next: step 2

(2) aspartate-semialdehyde dehydrogenase plastidic
Reaction: 4-Phospho-L-aspartate + NADPH + H+ → L-Aspartate 4-semialdehyde + NADP+ + Pi
Takes place in: plastid stroma
Catalysed by: LOC18443291, aspartate-semialdehyde dehydrogenase (NADP+) activity (EC 1.2.1.11)
Where:
  L-Aspartate 4-semialdehyde = L-aspartic 4-semialdehyde
Follows, from another pathway: aspartate kinase
Next: step 3

(3) dihydrodipicolinate synthase plastidic
Reaction: L-Aspartate 4-semialdehyde + PYR → 2,3-Dihydrodipicolinate + 2 H2O
Takes place in: plastid stroma
Catalysed by: LOC18437975, amine-lyase activity (EC 4.3.3)
Where:
  PYR = pyruvate
  2,3-Dihydrodipicolinate = (S)-2,3-dihydrodipicolinic acid
Next: step 4

(4) dihydrodipicolinate reductase plastidic
Reaction: 2,3-Dihydrodipicolinate + H+ + NAD(P)H → L-2,3,4,5-Tetrahydrodipicolinate + NAD(P)+
Takes place in: plastid stroma
Catalysed by: dihydrodipicolinate reductase, 4-hydroxy-tetrahydrodipicolinate reductase activity (EC 1.17.1.8)
Where:
  NAD(P)H = any of NADH, NADPH
  L-2,3,4,5-Tetrahydrodipicolinate = (S)-2,3,4,5-tetrahydrodipicolinate(2-)
  NAD(P)+ = any of NAD+, NADP+
  dihydrodipicolinate reductase = any of LOC18448583, CRR1
Follows, from another pathway: dihydrodipicolinate synthase
Next: step 5

(5) diaminopimelate aminotransferase plastidic
Reaction: L-2,3,4,5-Tetrahydrodipicolinate + L-Glu + H2O → LL-2,6-Diaminopimelate + 2OG
Takes place in: plastid stroma
Catalysed by: diaminopimelate aminotransferase, transaminase activity (EC 2.6.1)
Where:
  L-Glu = L-glutamate(1-)
  LL-2,6-Diaminopimelate = LL-2,6-diaminopimelic acid
  2OG = 2-oxoglutarate(2-)
  diaminopimelate aminotransferase = any of LOC18422153, AGD2
Follows, from another pathway: dihydrodipicolinate reductase

(6) diaminopimelate decarboxylase plastidic
Reaction: H+ + meso-diaminopimelate → CO2 + L-Lys
Takes place in: plastid stroma
Catalysed by: LOC18437261, diaminopimelate decarboxylase activity (EC 4.1.1.20)
Where:
  meso-diaminopimelate = meso-2,6-diaminopimelic acid
  L-Lys = L-lysinium(1+)

Genes (9): AGD2, CRR1, LOC18422153, LOC18429456, LOC18434408, LOC18437261, LOC18437975, LOC18443291, LOC18448583

These steps make up the pathway: Lysine biosynthesis VI
Plant Reactome R-ATR-1119419; GO: obsolete L-lysine biosynthetic process via diaminopimelate (GO:0009089)

Part of: Amino acid biosynthesis